A KEGG organism pathway
Organism: Hymenobacter swuensis (Prokaryotes > Bacteria > Bacteroidota > Hymenobacter)
Projected from a reference pathway through KEGG orthologs, so not all of it need apply to this organism.

## Reactions
* Trinitrotoluene => 4-Hydroxylamino-2,6-dinitrotoluene. Trinitrotoluene + 2 NADPH + 2 H+ <=> 4-Hydroxylamino-2,6-dinitrotoluene + 2 NADP+ + H2O (R08014, EC 1.-.-.-). Catalysed by N-ethylmaleimide reductase: Hsw_4036.
* Trinitrotoluene => 4-Hydroxylamino-2,6-dinitrotoluene. Trinitrotoluene + 2 NADH + 2 H+ <=> 4-Hydroxylamino-2,6-dinitrotoluene + 2 NAD+ + H2O (R08017, EC 1.-.-.-). Catalysed by N-ethylmaleimide reductase: Hsw_4036.
* Trinitrotoluene => 2-Hydroxylamino-4,6-dinitrotoluene. Trinitrotoluene + 2 NADH + 2 H+ <=> 2-Hydroxylamino-4,6-dinitrotoluene + 2 NAD+ + H2O (R08042, EC 1.-.-.-). Catalysed by N-ethylmaleimide reductase: Hsw_4036.

The pathway described above: Nitrotoluene degradation - Hymenobacter swuensis
KEGG pathway hsw00633
Class: Metabolism > Xenobiotics biodegradation and metabolism
